RNA processing > mRNA silencing > miRNA pathway > miRNA uridylation and cytidylation > uridylyltransferase (URT1)
Brassica napus, MapMan bin assignment (PLAZA 5.0)

Identifier: 16.9.2.9.2
Parent bin: RNA processing > mRNA silencing > miRNA pathway > miRNA uridylation and cytidylation

Genes assigned to this bin (2):
- C04p71740
- A04p33930
